Pathway: Pantothenate and CoA biosynthesis - Bartonella ancashensis
KEGG pathway banc00770
Organism: Bartonella ancashensis (Prokaryotes > Bacteria > Alphaproteobacteria > Bartonella)
The steps and any description are KEGG's general ones. This genome's genes are matched to them by orthology.
Class: Metabolism > Metabolism of cofactors and vitamins

Coenzyme A biosynthesis, pantothenate => CoA (module M00120, complete in this genome)
1) Pantothenate => D-4'-Phosphopantothenate. ATP + Pantothenate <=> ADP + D-4'-Phosphopantothenate (R03018, EC 2.7.1.33). Catalysed by type I pantothenate kinase: PU02_0573.
2) D-4'-Phosphopantothenate => (R)-4'-Phosphopantothenoyl-L-cysteine. CTP + D-4'-Phosphopantothenate + L-Cysteine <=> CMP + Diphosphate + (R)-4'-Phosphopantothenoyl-L-cysteine (R04231, EC 6.3.2.5). Catalysed by phosphopantothenoylcysteine decarboxylase / phosphopantothenate---cysteine ligase: PU02_0487.
3) (R)-4'-Phosphopantothenoyl-L-cysteine => Pantetheine 4'-phosphate. (R)-4'-Phosphopantothenoyl-L-cysteine <=> Pantetheine 4'-phosphate + CO2 (R03269, EC 4.1.1.36). Catalysed by phosphopantothenoylcysteine decarboxylase / phosphopantothenate---cysteine ligase: PU02_0487.
4) Pantetheine 4'-phosphate <=> Dephospho-CoA. ATP + Pantetheine 4'-phosphate <=> Diphosphate + Dephospho-CoA (R03035, EC 2.7.7.3). Catalysed by pantetheine-phosphate adenylyltransferase: PU02_0898.
5) Dephospho-CoA => CoA. ATP + Dephospho-CoA <=> ADP + CoA (R00130, EC 2.7.1.24). Catalysed by dephospho-CoA kinase: PU02_0454.

Pantothenate biosynthesis, valine/L-aspartate => pantothenate (module M00119, partly present)
1) L-Valine <=> 3-Methyl-2-oxobutanoic acid. L-Valine + 2-Oxoglutarate <=> 3-Methyl-2-oxobutanoic acid + L-Glutamate (R01214, EC 2.6.1.42). Catalysed by branched-chain amino acid aminotransferase: PU02_0906.
2) 3-Methyl-2-oxobutanoic acid => 2-Dehydropantoate. 5,10-Methylenetetrahydrofolate + 3-Methyl-2-oxobutanoic acid + H2O <=> Tetrahydrofolate + 2-Dehydropantoate (R01226, EC 2.1.2.11). Catalysed by 3-methyl-2-oxobutanoate hydroxymethyltransferase: PU02_1181.
3) 2-Dehydropantoate <=> (R)-Pantoate. Reaction R02472. No gene is listed for this step.
4) New starting compound: L-Aspartate => beta-Alanine. Reaction R00489. No gene is listed for this step.
5) (R)-Pantoate + beta-Alanine => Pantothenate. ATP + (R)-Pantoate + beta-Alanine <=> AMP + Diphosphate + Pantothenate (R02473, EC 6.3.2.1). Catalysed by pantoate--beta-alanine ligase: PU02_1182.

Further reactions
  3-Aminopropanal => beta-Alanine. 3-Aminopropanal + NAD+ + H2O <=> beta-Alanine + NADH + H+ (R00904, EC 1.2.1.3). Catalysed by aldehyde dehydrogenase (NAD+): PU02_0022.
  CoA + Apo-[acyl-carrier protein] => Acyl-carrier protein + Adenosine 3',5'-bisphosphate. CoA + Apo-[acyl-carrier protein] <=> Adenosine 3',5'-bisphosphate + Acyl-carrier protein (R01625, EC 2.7.8.7). Catalysed by holo-[acyl-carrier protein] synthase: PU02_1187.
  (S)-2-Acetolactate => (R)-2,3-Dihydroxy-3-methylbutanoate. (R)-2,3-Dihydroxy-3-methylbutanoate + NADP+ <=> (S)-2-Acetolactate + NADPH + H+ (R04439, EC 1.1.1.86). Catalysed by ketol-acid reductoisomerase: PU02_0837.
  Pantetheine => Pantetheine 4'-phosphate. ATP + Pantetheine <=> ADP + Pantetheine 4'-phosphate (R02971, EC 2.7.1.33). Catalysed by type I pantothenate kinase: PU02_0573.
  N-((R)-Pantothenoyl)-L-cysteine => (R)-4'-Phosphopantothenoyl-L-cysteine. ATP + N-((R)-Pantothenoyl)-L-cysteine <=> ADP + (R)-4'-Phosphopantothenoyl-L-cysteine (R04391, EC 2.7.1.33). Catalysed by type I pantothenate kinase: PU02_0573.

Modules complete in this genome
  Coenzyme A biosynthesis, pantothenate => CoA (M00120)
